MapMan bin: Carbohydrate metabolism > sucrose metabolism > biosynthesis > sucrose-phosphate phosphatase
Species: Triticum aestivum
Database: MapMan bin assignment (PLAZA 5.0)
Identifier: 3.1.2.8
Parent bin: Carbohydrate metabolism > sucrose metabolism > biosynthesis

Genes assigned to this bin (6):
LOC100037524 LOC123111541 LOC123180419 LOC123191080 LOC542869 LOC543056
